EMBL GEMs Gloeobacter violaceus PCC 7421: Butanoate metabolism
Organism: Gloeobacter violaceus PCC 7421
4 reactions and 5 genes.
The model file names no subsystems; reactions are grouped by the subsystem or pathway that their identifiers have in BiGG, VMH, KEGG or MetaCyc, so a group may be only a fragment of its pathway.

1. R R  butanediol dehydrogenase, EC 1.1.1.4
   Nicotinamide adenine dinucleotide + R R 2 3 Butanediol <=> H+ + Nicotinamide adenine dinucleotide - reduced + R Acetoin  (cytosol)
   Genes: NP_923886.1

2. Acetoin dehydrogenase, EC 1.1.1.303
   Nicotinamide adenine dinucleotide + R Acetoin => H+ + Nicotinamide adenine dinucleotide - reduced + Diacetyl  (cytosol)
   Genes: NP_923366.1

3. Acetoin dehydrogenase
   Nicotinamide adenine dinucleotide phosphate + R Acetoin => H+ + Nicotinamide adenine dinucleotide phosphate - reduced + Diacetyl  (cytosol)
   Genes: NP_923366.1

4. HCO3 equilibration reaction, EC 4.2.1.1
   CO2 + H2O <=> H+ + Bicarbonate  (cytosol)
   Genes: NP_923891.1 or NP_925034.1 or NP_925039.1 (can also be spontaneous)